(R)-pantothenate biosynthesis in Anaerotruncus massiliensis (ex Liu et al. 2021)

Class: Cofactor biosynthesis. Proteins placed by automatic annotation (unreviewed entries).

Sub-pathway: (R)-pantoate from 3-methyl-2-oxobutanoate
Step 2 of 2: 2-dehydropantoate 2-reductase (EC 1.1.1.169). Genes: D4A47_04605 (A0A498CSC0)
  (R)-pantoate + NADP(+) = 2-dehydropantoate + NADPH + H(+) [RHEA:16233]
